Pentose phosphate pathway - Borrelia crocidurae
KEGG pathway bcw00030
Organism: Borrelia crocidurae (Prokaryotes > Bacteria > Spirochaetota > Borrelia)
Derived from the reference map by orthology, which does not show that the pathway is active here.
Class: Metabolism > Carbohydrate metabolism

The pentose phosphate pathway is a process of glucose turnover that produces NADPH as reducing equivalents and pentoses as essential parts of nucleotides. There are two different phases in the pathway. One is irreversible oxidative phase in which glucose-6P is converted to ribulose-5P by oxidative decarboxylation, and NADPH is generated. The other is reversible non-oxidative phase in which phosphorylated sugars are interconverted to generate xylulose-5P, ribulose-5P, and ribose-5P. Phosphoribosyl pyrophosphate (PRPP) formed from ribose-5P is an activated compound used in the biosynthesis of histidine and purine/pyrimidine nucleotides. This pathway map also shows the Entner-Doudoroff pathway where 6-P-gluconate is dehydrated and then cleaved into pyruvate and glyceraldehyde-3P.

Pentose phosphate pathway, oxidative phase, glucose-6P => ribulose-5P (module M00006, complete in this genome):
1. beta-D-Glucose 6-phosphate => D-Glucono-1,5-lactone 6-phosphate. beta-D-Glucose 6-phosphate + NADP+ <=> D-Glucono-1,5-lactone 6-phosphate + NADPH + H+ (R02736, EC 1.1.1.363, 1.1.1.49). Catalysed by glucose-6-phosphate 1-dehydrogenase: Q7M_645. Alternatively: beta-D-Glucose 6-phosphate + NAD+ <=> D-Glucono-1,5-lactone 6-phosphate + NADH + H+ (R10907, EC 1.1.1.363). Catalysed by glucose-6-phosphate 1-dehydrogenase: Q7M_645.
2. D-Glucono-1,5-lactone 6-phosphate => 6-Phospho-D-gluconate. D-Glucono-1,5-lactone 6-phosphate + H2O <=> 6-Phospho-D-gluconate (R02035, EC 3.1.1.31). Catalysed by 6-phosphogluconolactonase: Q7M_223.
3. 6-Phospho-D-gluconate => D-Ribulose 5-phosphate. 6-Phospho-D-gluconate + NADP+ <=> D-Ribulose 5-phosphate + CO2 + NADPH + H+ (R01528, EC 1.1.1.44). Catalysed by 6-phosphogluconate dehydrogenase: Q7M_569. Alternatively: 6-Phospho-D-gluconate + NAD+ <=> D-Ribulose 5-phosphate + CO2 + NADH + H+ (R10221, EC 1.1.1.343). Catalysed by 6-phosphogluconate dehydrogenase: Q7M_569.

Pentose phosphate pathway (Pentose phosphate cycle) (module M00004, partly present):
1. beta-D-Glucose 6-phosphate => D-Glucono-1,5-lactone 6-phosphate. Reaction R02736 (Q7M_645), as in step 1 of module M00006. Alternatively: Reaction R10907 (Q7M_645), as in step 1 of module M00006.
2. D-Glucono-1,5-lactone 6-phosphate => 6-Phospho-D-gluconate. Reaction R02035 (Q7M_223), as in step 2 of module M00006.
3. 6-Phospho-D-gluconate => D-Ribulose 5-phosphate. Reaction R01528 (Q7M_569), as in step 3 of module M00006. Alternatively: Reaction R10221 (Q7M_569), as in step 3 of module M00006.
4. D-Ribulose 5-phosphate <=> D-Xylulose 5-phosphate. Reaction R01529. No gene is listed for this step.
5. From the product of step 3: D-Ribulose 5-phosphate <=> D-Ribose 5-phosphate. D-Ribose 5-phosphate <=> D-Ribulose 5-phosphate (R01056, EC 5.3.1.6). Catalysed by ribose 5-phosphate isomerase A: Q7M_666.
6. D-Ribose 5-phosphate + D-Xylulose 5-phosphate <=> Sedoheptulose 7-phosphate + D-Glyceraldehyde 3-phosphate. Reaction R01641. No gene is listed for this step.
7. Sedoheptulose 7-phosphate + D-Glyceraldehyde 3-phosphate <=> D-Erythrose 4-phosphate + D-Fructose 6-phosphate. Reaction R08575. No gene is listed for this step.
8. D-Erythrose 4-phosphate + D-Xylulose 5-phosphate <=> D-Fructose 6-phosphate + D-Glyceraldehyde 3-phosphate. Reaction R01067. No gene is listed for this step.
9. D-Fructose 6-phosphate <=> alpha-D-Glucose 6-phosphate. alpha-D-Glucose 6-phosphate <=> D-Fructose 6-phosphate (R13199, EC 5.3.1.9). Catalysed by glucose-6-phosphate isomerase: Q7M_741.
10. alpha-D-Glucose 6-phosphate <=> beta-D-Glucose 6-phosphate (R02739, EC 5.3.1.9). Catalysed by glucose-6-phosphate isomerase: Q7M_741.

Formaldehyde assimilation, ribulose monophosphate pathway (module M00345, partly present):
1. D-Ribulose 5-phosphate + Formaldehyde <=> D-arabino-Hex-3-ulose 6-phosphate. Reaction R05338. No gene is listed for this step.
2. D-arabino-Hex-3-ulose 6-phosphate <=> D-Fructose 6-phosphate. Reaction R05339. No gene is listed for this step.
3. D-Fructose 6-phosphate => D-Fructose 1,6-bisphosphate. ATP + D-Fructose 6-phosphate <=> ADP + D-Fructose 1,6-bisphosphate (R00756, EC 2.7.1.11). Catalysed by 6-phosphofructokinase 1: Q7M_738.
4. D-Fructose 1,6-bisphosphate <=> D-Glyceraldehyde 3-phosphate. D-Fructose 1,6-bisphosphate <=> Glycerone phosphate + D-Glyceraldehyde 3-phosphate (R01068, EC 4.1.2.13). Catalysed by fructose-bisphosphate aldolase, class II: Q7M_450.

Further reactions:
  D-Ribose 5-phosphate <=> 5-Phospho-alpha-D-ribose 1-diphosphate. ATP + D-Ribose 5-phosphate <=> AMP + 5-Phospho-alpha-D-ribose 1-diphosphate (R01049, EC 2.7.6.1). Catalysed by ribose-phosphate pyrophosphokinase: Q7M_550.
  D-Fructose 6-phosphate <=> D-Fructose 1,6-bisphosphate. Diphosphate + D-Fructose 6-phosphate <=> Orthophosphate + D-Fructose 1,6-bisphosphate (R00764, EC 2.7.1.90). Catalysed by diphosphate-dependent phosphofructokinase: Q7M_26.
  alpha-D-Glucose 6-phosphate <=> beta-D-Fructose 6-phosphate (R02740, EC 5.3.1.9). Catalysed by glucose-6-phosphate isomerase: Q7M_741.
  alpha-D-Ribose 1-phosphate <=> D-Ribose 5-phosphate (R01057, EC 5.4.2.2). Catalysed by phosphoglucomutase: Q7M_10.

Modules complete in this genome:
  PRPP biosynthesis, ribose-5P => PRPP (M00005)
  Pentose phosphate pathway, oxidative phase, glucose-6P => ribulose-5P (M00006)
